A KEGG organism pathway
Organism: Oenococcus sicerae (Prokaryotes > Bacteria > Bacilli > Oenococcus)
Genes are placed on KEGG's reference pathway by orthology. The organism may not use every step.
Only part of this genome's gene assignments is listed here.

[Reactions]
* 4-Methylbenzyl alcohol => p-Tolualdehyde. 4-Methylbenzyl alcohol + NAD+ <=> p-Tolualdehyde + NADH + H+ (R05282, EC 1.1.1.90). Catalysed by aryl-alcohol dehydrogenase: DLJ48_04665.
* 2-Methylbenzyl alcohol => 2-Methylbenzaldehyde. 2-Methylbenzyl alcohol + NAD+ <=> 2-Methylbenzaldehyde + NADH + H+ (R05348, EC 1.1.1.90). Catalysed by aryl-alcohol dehydrogenase: DLJ48_04665.
* 3-Methylbenzyl alcohol => 3-Methylbenzaldehyde. 3-Methylbenzyl alcohol + NAD+ <=> 3-Methylbenzaldehyde + NADH + H+ (R05347, EC 1.1.1.90). Catalysed by aryl-alcohol dehydrogenase: DLJ48_04665.

This pathway is Xylene degradation - Oenococcus sicerae.
KEGG pathway osi00622
Class: Metabolism > Xenobiotics biodegradation and metabolism
